Complex: Predicted complex HOXB5-HOXC4
Organism: Homo sapiens
Complex Portal accession: CPX-13623

Components:
- HOXC4 (Homeobox protein Hox-C4, UniProt P09017)
- HOXB5 (Homeobox protein Hox-B5, UniProt P09067)

hu.MAP: huMAP3_15116.1
Evidence: machine learning method evidence used in automatic assertion (ECO:0008004)